1,4-dihydroxy-2-naphthoate biosynthesis in Maribacter caenipelagi

Class: Quinol/quinone metabolism. Proteins placed by automatic annotation (unreviewed entries).

Sub-pathway: 1,4-dihydroxy-2-naphthoate from chorismate
Step 2 of 7: 2-succinyl-5-enolpyruvyl-6-hydroxy-3-cyclohexene-1-carboxylic-acid synthase (EC 2.2.1.9). Genes: menD (DFQ03_2765, A0A4R7CY26)
  isochorismate + 2-oxoglutarate + H(+) = 5-enolpyruvoyl-6-hydroxy-2-succinyl-cyclohex-3-ene-1-carboxylate + CO2 [RHEA:25593]
Step 6 of 7: 1,4-dihydroxy-2-naphthoyl-CoA synthase (EC 4.1.3.36). Genes: menB (DFQ03_1685, A0A4R7D242)
  2-succinylbenzoyl-CoA + H(+) = 1,4-dihydroxy-2-naphthoyl-CoA + H2O [RHEA:26562]
